Pathway: Nucleotide excision repair - Thalassoglobus polymorphus
KEGG pathway tpol03420
Organism: Thalassoglobus polymorphus (Prokaryotes > Bacteria > Planctomycetota > Thalassoglobus)
Derived from the reference map by orthology, which does not show that the pathway is active here.
Class: Genetic Information Processing > Replication and repair

[Genes]
* mfd (Mal48_33940): Transcription-repair-coupling factor [K03723; EC 5.6.2.4]
* uvrA_1 (Mal48_47700): UvrABC system protein A [K03701]
* uvrA_2 (Mal48_47760): UvrABC system protein A [K03701]
* uvrB (Mal48_23160): UvrABC system protein B [K03702]
* pcrA_1 (Mal48_10610): ATP-dependent DNA helicase PcrA [K03657; EC 5.6.2.4]
* polA (Mal48_13750): DNA polymerase I [K02335; EC 2.7.7.7]
* ligA (Mal48_40500): DNA ligase [K01972; EC 6.5.1.2]
